Organism: Miscanthus sinensis
Source: MapMan bin assignment (PLAZA 5.0)

Subgroup 1 (1):
Misin07G194000

Subgroup 2 (8):
Misin12G045400, Misin11G044300, Misin14G140100, Misin15G158800, Misin04G372800, Misin02G067300, Misin02G155000, Misin01G087200

Subgroup 3 (7):
Misin17G061400 Misin06G193700 Misin16G063300 Misin05G151700 Misin06G142700 Misin05G204700 Misin01G380800

Subgroup 4 (35):
Misin12G230300, Misin15G130500, Misin15G187500, Misin09G202400, Misin06G253500, Misin16G132300, Misin07G098300, Misin05G273400, MisinT434200, Misin14G116300, Misin19G157600, Misin06G037600, Misin19G092800, Misin11G108300, Misin02G372900, Misin12G111500, Misin12G227000, Misin04G006900, Misin15G189100, Misin18G093900, Misin01G509600, Misin17G131800, Misin06G181100, Misin03G033400, Misin02G491800,
Misin10G181300, Misin16G207700, MisinT204700, Misin17G206400, Misin06G101600, Misin11G258000, Misin06G181500, Misin18G163900, Misin08G073300, Misin05G117900

Subgroup 5 (3):
Misin02G471600, Misin18G027100, Misin19G025600

Subgroup 6 (4):
Misin03G124200 Misin08G274900 Misin07G482900 Misin04G136900

Subgroup 7 (10):
Misin02G383400, Misin14G005400, Misin14G000200, Misin13G147900, Misin07G274900, MisinT113100, MisinT053900, Misin17G027700, MisinT470700, Misin01G396200

Subgroup 8 (2):
Misin07G002300, Misin07G002700

Subgroup 9 (19):
Misin01G178700, Misin03G176700, Misin03G240100, Misin04G187200, Misin04G257200, Misin07G250400, Misin07G426500, Misin07G509100, Misin08G221400, Misin08G293200, Misin09G146700, Misin10G125000, Misin11G157900, Misin12G167300, Misin13G159100, Misin18G022900, Misin18G086900, Misin19G010900, MisinT440900

Subgroup 10 (4):
Misin01G073100, Misin02G051400, Misin06G183000, MisinT403900

Subgroup 11 (6):
Misin17G164000, Misin16G233800, Misin16G164000, Misin07G535900, Misin17G235000, Misin08G319700

MapMan bin: Cytoskeleton organisation > microtubular network > Kinesin microtubule-based motor protein activities
Identifier: 20.1.3
Parent bin: Cytoskeleton organisation > microtubular network
Child terms with annotated genes: Cytoskeleton organisation > microtubular network > Kinesin microtubule-based motor protein activities > motor protein (Kinesin-1) (1); Cytoskeleton organisation > microtubular network > Kinesin microtubule-based motor protein activities > motor protein (Kinesin-12) (8); Cytoskeleton organisation > microtubular network > Kinesin microtubule-based motor protein activities > motor protein (Kinesin-13) (7); Cytoskeleton organisation > microtubular network > Kinesin microtubule-based motor protein activities > motor protein (Kinesin-14) (35); Cytoskeleton organisation > microtubular network > Kinesin microtubule-based motor protein activities > motor protein (Kinesin-U) (3); Cytoskeleton organisation > microtubular network > Kinesin microtubule-based motor protein activities > motor protein (Kinesin-4) (4); Cytoskeleton organisation > microtubular network > Kinesin microtubule-based motor protein activities > motor protein (Kinesin-5) (10); Cytoskeleton organisation > microtubular network > Kinesin microtubule-based motor protein activities > motor protein (Kinesin-6) (2); Cytoskeleton organisation > microtubular network > Kinesin microtubule-based motor protein activities > motor protein (Kinesin-7) (19); Cytoskeleton organisation > microtubular network > Kinesin microtubule-based motor protein activities > motor protein (Kinesin-8) (4); Cytoskeleton organisation > microtubular network > Kinesin microtubule-based motor protein activities > motor protein (Kinesin-10) (6)
